One subsystem of Path2Models BMID000000142840, a genome-scale metabolic model of Puccinia graminis f. sp. tritici (strain CRL 75-36-700-3 / race SCCL): 28 reactions and 26 genes.
The model assigns no subsystems; reactions are grouped by the KEGG pathway of their KEGG reaction, so a group may be only a fragment of its pathway. Arrows are two-way because the pipeline did not curate directions.

1. L-serine hydro-lyase (adding homocysteine; L-cystathionine-forming), EC 4.2.1.22
   H2O + L-cystathionine dizwitterion <=> homocysteine zwitterion + L-serine  (intracellular)
   Genes: PGTG_00600

2. Trimethylaminoacetate:L-homosysteine S-methyltransferase, EC 2.1.1.5
   homocysteine zwitterion + betaine <=> N,N-dimethylglycine zwitterion + L-methionine zwitterion  (intracellular)
   Genes: PGTG_02658 or PGTG_03667

3. L-Serine:glyoxylate aminotransferase, EC 2.6.1.45
   L-serine + glyoxylate <=> glycine + 3-hydroxypyruvate  (intracellular)
   Genes: PGTG_08279 or PGTG_09674

4. 5,10-Methylenetetrahydrofolate:glycine hydroxymethyltransferase, EC 2.1.2.1
   (6R)-5,10-methylenetetrahydrofolate + H2O + glycine <=> L-serine + (6S)-5,6,7,8-tetrahydrofolate  (intracellular)
   Genes: PGTG_09674 or PGTG_00028

5. L-Serine:pyruvate aminotransferase, EC 2.6.1.51
   pyruvate + L-serine <=> L-alanine zwitterion + 3-hydroxypyruvate  (intracellular)
   Genes: PGTG_08279

6. L-serine ammonia-lyase, EC 4.2.1.13, 4.3.1.15, 4.3.1.17, 4.3.1.19
   NH4(+) + pyruvate <=> L-serine  (intracellular)
   Genes: PGTG_01359

7. CDP-diacylglycerol:L-serine 3-phosphatidyltransferase, EC 2.7.8.8
   H(+) + CMP + 3-sn-phosphatidyl-L-serine <=> a CDP-diacylglycerol + L-serine  (intracellular)
   Genes: PGTG_17467 or PGTG_18518

8. L-serine hydro-lyase [adding 1-C-(indol-3-yl)glycerol 3-phosphate; L-tryptophan and glyceraldehyde-3-phosphate-forming], EC 4.2.1.20
   H2O + D-glyceraldehyde 3-phosphate + L-tryptophan zwitterion <=> L-serine + (1S,2R)-1-C-(indol-3-yl)glycerol 3-phosphate(2-)  (intracellular)
   Genes: PGTG_10836

9. L-serine hydro-lyase (adding hydrogen sulfide, L-cysteine-forming), EC 4.2.1.22, 4.4.1.1
   H2O + L-cysteine zwitterion <=> H(+) + L-serine + hydrogen sulfide  (intracellular)
   Genes: PGTG_00600

10. S-aminomethyldihydrolipoylprotein:(6S)-tetrahydrofolate aminomethyltransferase (ammonia-forming), EC 2.1.2.10
   NH4(+) + dihydrolipoylprotein + (6R)-5,10-methylenetetrahydrofolate <=> (6S)-5,6,7,8-tetrahydrofolate + S(8)-aminomethyldihydrolipoylprotein  (intracellular)
   Genes: PGTG_00028 or PGTG_09674

11. glycine:lipoylprotein oxidoreductase (decarboxylating and acceptor-aminomethylating), EC 1.4.4.2
   CO(2) + S(8)-aminomethyldihydrolipoylprotein <=> glycine + lipoylprotein  (intracellular)
   Genes: PGTG_02587

12. succinyl-CoA:glycine C-succinyltransferase (decarboxylating), EC 2.3.1.37
   H(+) + glycine + succinyl-CoA(5-) <=> CoA + CO(2) + 5-aminolevulinate  (intracellular)
   Genes: PGTG_16892

13. Glycine:2-oxoglutarate aminotransferase, EC 2.6.1.4, 2.6.1.44
   2-oxoglutarate + glycine <=> glyoxylate + L-glutamate  (intracellular)
   Genes: PGTG_08279

14. 3-Phosphoserine:2-oxoglutarate aminotransferase, EC 2.6.1.52
   2-oxoglutarate + O-phospho-L-serine <=> 3-phospho-hydroxypyruvate + L-glutamate  (intracellular)
   Genes: PGTG_04988

15. 3-Phospho-D-glycerate:NAD+ 2-oxidoreductase, EC 1.1.1.95
   H(+) + NADH(2-) + 3-phospho-hydroxypyruvate <=> 3-phospho-D-glycerate + NAD(+)  (intracellular)
   Genes: PGTG_03737

16. 2-Phospho-D-glycerate 2,3-phosphomutase, EC 5.4.2.1, 5.4.2.4
   3-phospho-D-glycerate <=> 2-phospho-D-glycerate  (intracellular)
   Genes: PGTG_09005 or PGTG_13894 or PGTG_14480 or PGTG_16999

17. ATP:(R)-glycerate 3-phosphotransferase, EC 2.7.1.31
   H(+) + 3-phospho-D-glycerate + ADP <=> D-glycerate + ATP  (intracellular)
   Genes: PGTG_13372

18. L-Homoserine:NAD+ oxidoreductase, EC 1.1.1.3
   H(+) + NADH(2-) + L-aspartate 4-semialdehyde <=> L-homoserine zwitterion + NAD(+)  (intracellular)
   Genes: PGTG_19585

19. ATP:L-homoserine O-phosphotransferase, EC 2.7.1.39
   H(+) + O-phosphonato-L-homoserine(2-) + ADP <=> ATP + L-homoserine zwitterion  (intracellular)
   Genes: PGTG_18468

20. L-homoserine:NADP+ oxidoreductase, EC 1.1.1.3
   H(+) + L-aspartate 4-semialdehyde + NADPH <=> L-homoserine zwitterion + NADP(+)  (intracellular)
   Genes: PGTG_19585

21. L-Aspartate-4-semialdehyde:NADP+ oxidoreductase (phosphorylating), EC 1.2.1.11
   H(+) + 4-phosphonato-L-aspartic acid(2-) + NADPH <=> L-aspartate 4-semialdehyde + NADP(+) + phosphate  (intracellular)
   Genes: PGTG_00640

22. dihydrolipoylprotein:NAD+ oxidoreductase, EC 1.8.1.4
   H(+) + NADH(2-) + lipoylprotein <=> dihydrolipoylprotein + NAD(+)  (intracellular)
   Genes: PGTG_07188

23. Glycine:ferricytochrome-c oxidoreductase (deaminating), EC 1.4.2.1
   H2O + 2 ferricytochrome c + glycine <=> 2 H(+) + NH4(+) + 2 ferrocytochrome c + glyoxylate  (intracellular)
   Genes: PGTG_08279

24. glycine:oxygen oxidoreductase (deaminating), EC 1.4.3.19, 1.4.3.3
   H2O + glycine + dioxygen <=> NH4(+) + hydrogen peroxide + glyoxylate  (intracellular)
   Genes: PGTG_08279

25. L-threonine ammonia-lyase (2-oxobutanoate-forming), EC 4.3.1.19
   NH4(+) + 2-oxobutanoate <=> L-threonine zwitterion  (intracellular)
   Genes: PGTG_01359

26. O-phospho-L-homoserine phosphate-lyase (adding water;L-threonine-forming), EC 4.2.3.1, 4.2.99.2
   O-phosphonato-L-homoserine(2-) + H2O <=> L-threonine zwitterion + phosphate  (intracellular)
   Genes: PGTG_02636

27. aminoacetone:oxygen oxidoreductase(deaminating), EC 1.4.3.21, 1.4.3.4
   NH4(+) + hydrogen peroxide + methylglyoxal <=> ammonioacetone + H2O + dioxygen  (intracellular)
   Genes: PGTG_11426

28. ATP:L-aspartate 4-phosphotransferase, EC 2.7.2.4
   ATP + L-aspartate(1-) <=> 4-phosphonato-L-aspartic acid(2-) + ADP  (intracellular)
   Genes: PGTG_18363

Subsystem: Glycine, serine and threonine metabolism